(S)-3-hydroxy-3-methylglutaryl-CoA degradation in Caballeronia concitans

Class: Metabolic intermediate metabolism. Proteins placed by automatic annotation (unreviewed entries).

Sub-pathway: acetoacetate from (S)-3-hydroxy-3-methylglutaryl-CoA
Step 1 of 1: hydroxymethylglutaryl-CoA lyase (EC 4.1.3.4). Genes: AWB72_00341 (A0A658QQV3)
  (3S)-3-hydroxy-3-methylglutaryl-CoA = acetoacetate + acetyl-CoA [RHEA:24404]
